Cell wall polysaccharide biosynthesis in Corynebacterium epidermidicanis

Class: Cell wall biogenesis. Proteins placed by automatic annotation (unreviewed entries).

Other members. Genes: aftA (CEPID_00975, A0A0G3GLN9)
